Organism: Nitrosomonas mobilis. Proteins placed by automatic annotation (unreviewed entries).

Sub-pathway: L-leucine from 3-methyl-2-oxobutanoate
Step 1 of 4: 2-isopropylmalate synthase (EC 2.3.3.13). Genes: leuA (NSMM_520044, A0A1G5SGR1)
  3-methyl-2-oxobutanoate + acetyl-CoA + H2O = (2S)-2-isopropylmalate + CoA + H(+) [RHEA:21524]
Step 2 of 4: 3-isopropylmalate dehydratase (EC 4.2.1.33). Genes: leuC (NSMM_340038, A0A1G5SD82), leuD (NSMM_340037, A0A1G5SEX8)
  (2R,3S)-3-isopropylmalate = (2S)-2-isopropylmalate [RHEA:32287]
Step 3 of 4: 3-isopropylmalate dehydrogenase (EC 1.1.1.85). Genes: leuB (NSMM_340036, A0A1G5SE19)
  (2R,3S)-3-isopropylmalate + NAD(+) = 4-methyl-2-oxopentanoate + CO2 + NADH [RHEA:32271]
Step 4 of 4: branched-chain-amino-acid transaminase (EC 2.6.1.42). Genes: ilvE (NSMM_400230, A0A1G5SF60)
  L-leucine + 2-oxoglutarate = 4-methyl-2-oxopentanoate + L-glutamate [RHEA:18321]
  L-valine + 2-oxoglutarate = 3-methyl-2-oxobutanoate + L-glutamate [RHEA:24813]
  L-isoleucine + 2-oxoglutarate = (S)-3-methyl-2-oxopentanoate + L-glutamate [RHEA:24801]

Pathway: L-leucine biosynthesis (amino-acid biosynthesis) in Nitrosomonas mobilis.
